Purine nucleoside salvage in Pseudomonas vancouverensis

Class: Purine metabolism. Proteins placed by automatic annotation (unreviewed entries).

Member: S-methyl-5'-thioinosine phosphorylase (EC 2.4.2.44). Genes: EIY72_19450 (A0A1H2MQB0)
  S-methyl-5'-thioinosine + phosphate = 5-(methylsulfanyl)-alpha-D-ribose 1-phosphate + hypoxanthine [RHEA:30643]
